# evm.TU.supercontig_2.240 targets (part 3 of 5)

Organism: Carica papaya
Source: PlantRegMap
Method: promoter scan with the factor's binding motif, no further support

Genes with the motif in their promoter, continued:
evm.TU.supercontig_200.6, evm.TU.supercontig_201.10, evm.TU.supercontig_201.4, evm.TU.supercontig_2011.1, evm.TU.supercontig_2016.1, evm.TU.supercontig_202.13, evm.TU.supercontig_202.14, evm.TU.supercontig_202.4, evm.TU.supercontig_202.8, evm.TU.supercontig_2026.1, evm.TU.supercontig_203.12, evm.TU.supercontig_203.5, evm.TU.supercontig_2033.2, evm.TU.supercontig_204.2, evm.TU.supercontig_2044.1, evm.TU.supercontig_2048.1, evm.TU.supercontig_205.1, evm.TU.supercontig_205.17, evm.TU.supercontig_205.18, evm.TU.supercontig_205.22, evm.TU.supercontig_205.29, evm.TU.supercontig_205.35, evm.TU.supercontig_205.6, evm.TU.supercontig_2050.2, evm.TU.supercontig_206.6,
evm.TU.supercontig_2067.1, evm.TU.supercontig_207.6, evm.TU.supercontig_208.1, evm.TU.supercontig_208.2, evm.TU.supercontig_208.4, evm.TU.supercontig_208.5, evm.TU.supercontig_2085.1, evm.TU.supercontig_209.17, evm.TU.supercontig_209.23, evm.TU.supercontig_209.26, evm.TU.supercontig_209.34, evm.TU.supercontig_209.6, evm.TU.supercontig_2092.1, evm.TU.supercontig_21.10, evm.TU.supercontig_21.101, evm.TU.supercontig_21.103, evm.TU.supercontig_21.104, evm.TU.supercontig_21.11, evm.TU.supercontig_21.121, evm.TU.supercontig_21.133, evm.TU.supercontig_21.136, evm.TU.supercontig_21.139, evm.TU.supercontig_21.140, evm.TU.supercontig_21.141, evm.TU.supercontig_21.142,
evm.TU.supercontig_21.146, evm.TU.supercontig_21.147, evm.TU.supercontig_21.150, evm.TU.supercontig_21.151, evm.TU.supercontig_21.161, evm.TU.supercontig_21.166, evm.TU.supercontig_21.167, evm.TU.supercontig_21.17, evm.TU.supercontig_21.176, evm.TU.supercontig_21.178, evm.TU.supercontig_21.18, evm.TU.supercontig_21.181, evm.TU.supercontig_21.186, evm.TU.supercontig_21.187, evm.TU.supercontig_21.188, evm.TU.supercontig_21.19, evm.TU.supercontig_21.193, evm.TU.supercontig_21.195, evm.TU.supercontig_21.197, evm.TU.supercontig_21.2, evm.TU.supercontig_21.204, evm.TU.supercontig_21.21, evm.TU.supercontig_21.210, evm.TU.supercontig_21.22, evm.TU.supercontig_21.220,
evm.TU.supercontig_21.224, evm.TU.supercontig_21.225, evm.TU.supercontig_21.227, evm.TU.supercontig_21.229, evm.TU.supercontig_21.230, evm.TU.supercontig_21.232, evm.TU.supercontig_21.234, evm.TU.supercontig_21.241, evm.TU.supercontig_21.242, evm.TU.supercontig_21.243, evm.TU.supercontig_21.26, evm.TU.supercontig_21.28, evm.TU.supercontig_21.30, evm.TU.supercontig_21.31, evm.TU.supercontig_21.39, evm.TU.supercontig_21.41, evm.TU.supercontig_21.54, evm.TU.supercontig_21.60, evm.TU.supercontig_21.61, evm.TU.supercontig_21.62, evm.TU.supercontig_21.63, evm.TU.supercontig_21.85, evm.TU.supercontig_210.16, evm.TU.supercontig_2104.1, evm.TU.supercontig_211.1,
evm.TU.supercontig_211.11, evm.TU.supercontig_211.13, evm.TU.supercontig_211.26, evm.TU.supercontig_211.29, evm.TU.supercontig_211.30, evm.TU.supercontig_211.32, evm.TU.supercontig_211.37, evm.TU.supercontig_211.5, evm.TU.supercontig_211.6, evm.TU.supercontig_211.9, evm.TU.supercontig_212.10, evm.TU.supercontig_212.4, evm.TU.supercontig_212.9, evm.TU.supercontig_2126.1, evm.TU.supercontig_213.13, evm.TU.supercontig_213.2, evm.TU.supercontig_213.3, evm.TU.supercontig_213.4, evm.TU.supercontig_213.5, evm.TU.supercontig_214.10, evm.TU.supercontig_214.15, evm.TU.supercontig_214.4, evm.TU.supercontig_214.5, evm.TU.supercontig_214.8, evm.TU.supercontig_215.13,
evm.TU.supercontig_215.3, evm.TU.supercontig_2154.1, evm.TU.supercontig_2154.2, evm.TU.supercontig_216.11, evm.TU.supercontig_216.15, evm.TU.supercontig_216.16, evm.TU.supercontig_216.17, evm.TU.supercontig_216.19, evm.TU.supercontig_216.21, evm.TU.supercontig_216.3, evm.TU.supercontig_2165.1, evm.TU.supercontig_217.10, evm.TU.supercontig_217.2, evm.TU.supercontig_217.7, evm.TU.supercontig_2180.2, evm.TU.supercontig_2184.1, evm.TU.supercontig_22.16, evm.TU.supercontig_22.17, evm.TU.supercontig_22.19, evm.TU.supercontig_22.2, evm.TU.supercontig_22.24, evm.TU.supercontig_22.25, evm.TU.supercontig_22.34, evm.TU.supercontig_22.50, evm.TU.supercontig_22.52,
evm.TU.supercontig_22.53, evm.TU.supercontig_22.58, evm.TU.supercontig_22.59, evm.TU.supercontig_22.60, evm.TU.supercontig_22.70, evm.TU.supercontig_22.80, evm.TU.supercontig_2204.1, evm.TU.supercontig_221.16, evm.TU.supercontig_221.17, evm.TU.supercontig_221.2, evm.TU.supercontig_221.21, evm.TU.supercontig_221.22, evm.TU.supercontig_221.3, evm.TU.supercontig_2219.1, evm.TU.supercontig_222.1, evm.TU.supercontig_222.10, evm.TU.supercontig_222.11, evm.TU.supercontig_222.19, evm.TU.supercontig_222.21, evm.TU.supercontig_222.3, evm.TU.supercontig_222.4, evm.TU.supercontig_222.7, evm.TU.supercontig_2225.1, evm.TU.supercontig_2228.3, evm.TU.supercontig_223.13,
evm.TU.supercontig_223.6, evm.TU.supercontig_223.7, evm.TU.supercontig_2231.1, evm.TU.supercontig_224.1, evm.TU.supercontig_224.2, evm.TU.supercontig_224.7, evm.TU.supercontig_2262.1, evm.TU.supercontig_2262.2, evm.TU.supercontig_2267.1, evm.TU.supercontig_227.1, evm.TU.supercontig_228.19, evm.TU.supercontig_228.21, evm.TU.supercontig_228.22, evm.TU.supercontig_228.24, evm.TU.supercontig_228.27, evm.TU.supercontig_228.6, evm.TU.supercontig_229.16, evm.TU.supercontig_229.3, evm.TU.supercontig_2292.1, evm.TU.supercontig_23.10, evm.TU.supercontig_23.101, evm.TU.supercontig_23.102, evm.TU.supercontig_23.103, evm.TU.supercontig_23.106, evm.TU.supercontig_23.109,
evm.TU.supercontig_23.111, evm.TU.supercontig_23.112, evm.TU.supercontig_23.114, evm.TU.supercontig_23.115, evm.TU.supercontig_23.117, evm.TU.supercontig_23.127, evm.TU.supercontig_23.128, evm.TU.supercontig_23.132, evm.TU.supercontig_23.147, evm.TU.supercontig_23.153, evm.TU.supercontig_23.162, evm.TU.supercontig_23.170, evm.TU.supercontig_23.171, evm.TU.supercontig_23.2, evm.TU.supercontig_23.4, evm.TU.supercontig_23.43, evm.TU.supercontig_23.48, evm.TU.supercontig_23.49, evm.TU.supercontig_23.5, evm.TU.supercontig_23.72, evm.TU.supercontig_23.79, evm.TU.supercontig_23.80, evm.TU.supercontig_23.89, evm.TU.supercontig_23.92, evm.TU.supercontig_230.1,
evm.TU.supercontig_230.2, evm.TU.supercontig_230.4, evm.TU.supercontig_2304.1, evm.TU.supercontig_231.1, evm.TU.supercontig_232.10, evm.TU.supercontig_232.2, evm.TU.supercontig_232.4, evm.TU.supercontig_2328.1, evm.TU.supercontig_2328.2, evm.TU.supercontig_233.15, evm.TU.supercontig_233.23, evm.TU.supercontig_233.8, evm.TU.supercontig_2335.1, evm.TU.supercontig_234.10, evm.TU.supercontig_234.13, evm.TU.supercontig_234.15, evm.TU.supercontig_234.3, evm.TU.supercontig_234.8, evm.TU.supercontig_235.4, evm.TU.supercontig_2355.1, evm.TU.supercontig_2373.3, evm.TU.supercontig_2382.1, evm.TU.supercontig_239.1, evm.TU.supercontig_239.4, evm.TU.supercontig_2391.1,
evm.TU.supercontig_24.17, evm.TU.supercontig_24.20, evm.TU.supercontig_24.28, evm.TU.supercontig_24.36, evm.TU.supercontig_24.42, evm.TU.supercontig_24.45, evm.TU.supercontig_24.50, evm.TU.supercontig_24.54, evm.TU.supercontig_24.58, evm.TU.supercontig_24.60, evm.TU.supercontig_24.74, evm.TU.supercontig_24.8, evm.TU.supercontig_24.84, evm.TU.supercontig_24.85, evm.TU.supercontig_24.90, evm.TU.supercontig_24.93, evm.TU.supercontig_2422.1, evm.TU.supercontig_2422.2, evm.TU.supercontig_243.2, evm.TU.supercontig_244.11, evm.TU.supercontig_244.2, evm.TU.supercontig_244.3, evm.TU.supercontig_244.7, evm.TU.supercontig_2443.1, evm.TU.supercontig_2447.1,
evm.TU.supercontig_245.1, evm.TU.supercontig_245.14, evm.TU.supercontig_245.16, evm.TU.supercontig_245.17, evm.TU.supercontig_245.4, evm.TU.supercontig_2452.1, evm.TU.supercontig_246.1, evm.TU.supercontig_246.12, evm.TU.supercontig_246.14, evm.TU.supercontig_246.15, evm.TU.supercontig_246.2, evm.TU.supercontig_2461.1, evm.TU.supercontig_247.4, evm.TU.supercontig_247.5, evm.TU.supercontig_248.2, evm.TU.supercontig_248.3, evm.TU.supercontig_248.8, evm.TU.supercontig_2483.1, evm.TU.supercontig_2485.2, evm.TU.supercontig_249.14, evm.TU.supercontig_249.15, evm.TU.supercontig_249.9, evm.TU.supercontig_25.102, evm.TU.supercontig_25.11, evm.TU.supercontig_25.113,
evm.TU.supercontig_25.114, evm.TU.supercontig_25.116, evm.TU.supercontig_25.120, evm.TU.supercontig_25.128, evm.TU.supercontig_25.136, evm.TU.supercontig_25.139, evm.TU.supercontig_25.143, evm.TU.supercontig_25.154, evm.TU.supercontig_25.158, evm.TU.supercontig_25.16, evm.TU.supercontig_25.165, evm.TU.supercontig_25.168, evm.TU.supercontig_25.172, evm.TU.supercontig_25.174, evm.TU.supercontig_25.178, evm.TU.supercontig_25.184, evm.TU.supercontig_25.187, evm.TU.supercontig_25.189, evm.TU.supercontig_25.195, evm.TU.supercontig_25.200, evm.TU.supercontig_25.203, evm.TU.supercontig_25.205, evm.TU.supercontig_25.207, evm.TU.supercontig_25.21, evm.TU.supercontig_25.27,
evm.TU.supercontig_25.35, evm.TU.supercontig_25.51, evm.TU.supercontig_25.56, evm.TU.supercontig_25.70, evm.TU.supercontig_25.79, evm.TU.supercontig_25.81, evm.TU.supercontig_25.84, evm.TU.supercontig_25.91, evm.TU.supercontig_25.95, evm.TU.supercontig_25.97, evm.TU.supercontig_25.98, evm.TU.supercontig_25.99, evm.TU.supercontig_250.5, evm.TU.supercontig_2506.1, evm.TU.supercontig_2506.2, evm.TU.supercontig_2511.2, evm.TU.supercontig_2514.1, evm.TU.supercontig_2515.1, evm.TU.supercontig_252.4, evm.TU.supercontig_252.8, evm.TU.supercontig_2527.1, evm.TU.supercontig_2529.1, evm.TU.supercontig_254.3, evm.TU.supercontig_254.5, evm.TU.supercontig_256.1,
evm.TU.supercontig_258.8, evm.TU.supercontig_2586.1, evm.TU.supercontig_259.10, evm.TU.supercontig_2592.1, evm.TU.supercontig_26.120, evm.TU.supercontig_26.121, evm.TU.supercontig_26.123, evm.TU.supercontig_26.127, evm.TU.supercontig_26.139, evm.TU.supercontig_26.140, evm.TU.supercontig_26.145, evm.TU.supercontig_26.150, evm.TU.supercontig_26.156, evm.TU.supercontig_26.160, evm.TU.supercontig_26.161, evm.TU.supercontig_26.166, evm.TU.supercontig_26.174, evm.TU.supercontig_26.176, evm.TU.supercontig_26.177, evm.TU.supercontig_26.183, evm.TU.supercontig_26.184, evm.TU.supercontig_26.188, evm.TU.supercontig_26.195, evm.TU.supercontig_26.198, evm.TU.supercontig_26.2,
evm.TU.supercontig_26.20, evm.TU.supercontig_26.200, evm.TU.supercontig_26.203, evm.TU.supercontig_26.206, evm.TU.supercontig_26.21, evm.TU.supercontig_26.210, evm.TU.supercontig_26.214, evm.TU.supercontig_26.219, evm.TU.supercontig_26.223, evm.TU.supercontig_26.225, evm.TU.supercontig_26.227, evm.TU.supercontig_26.23, evm.TU.supercontig_26.238, evm.TU.supercontig_26.239, evm.TU.supercontig_26.24, evm.TU.supercontig_26.240, evm.TU.supercontig_26.248, evm.TU.supercontig_26.249, evm.TU.supercontig_26.25, evm.TU.supercontig_26.257, evm.TU.supercontig_26.259, evm.TU.supercontig_26.261, evm.TU.supercontig_26.27, evm.TU.supercontig_26.272, evm.TU.supercontig_26.273,
evm.TU.supercontig_26.274, evm.TU.supercontig_26.278, evm.TU.supercontig_26.279, evm.TU.supercontig_26.284, evm.TU.supercontig_26.294, evm.TU.supercontig_26.296, evm.TU.supercontig_26.297, evm.TU.supercontig_26.3, evm.TU.supercontig_26.304, evm.TU.supercontig_26.317, evm.TU.supercontig_26.318, evm.TU.supercontig_26.48, evm.TU.supercontig_26.5, evm.TU.supercontig_26.55, evm.TU.supercontig_26.61, evm.TU.supercontig_26.66, evm.TU.supercontig_26.7, evm.TU.supercontig_26.72, evm.TU.supercontig_26.73, evm.TU.supercontig_26.8, evm.TU.supercontig_26.84, evm.TU.supercontig_26.88, evm.TU.supercontig_26.90, evm.TU.supercontig_260.3, evm.TU.supercontig_260.6,
evm.TU.supercontig_261.5, evm.TU.supercontig_2619.1, evm.TU.supercontig_263.6, evm.TU.supercontig_264.14, evm.TU.supercontig_264.16, evm.TU.supercontig_264.6, evm.TU.supercontig_2692.2, evm.TU.supercontig_27.100, evm.TU.supercontig_27.101, evm.TU.supercontig_27.102, evm.TU.supercontig_27.108, evm.TU.supercontig_27.110, evm.TU.supercontig_27.111, evm.TU.supercontig_27.114, evm.TU.supercontig_27.116, evm.TU.supercontig_27.118, evm.TU.supercontig_27.12, evm.TU.supercontig_27.121, evm.TU.supercontig_27.122, evm.TU.supercontig_27.126, evm.TU.supercontig_27.127, evm.TU.supercontig_27.129, evm.TU.supercontig_27.135, evm.TU.supercontig_27.144, evm.TU.supercontig_27.145,
evm.TU.supercontig_27.147, evm.TU.supercontig_27.152, evm.TU.supercontig_27.157, evm.TU.supercontig_27.159, evm.TU.supercontig_27.16, evm.TU.supercontig_27.163, evm.TU.supercontig_27.168, evm.TU.supercontig_27.170, evm.TU.supercontig_27.173, evm.TU.supercontig_27.174, evm.TU.supercontig_27.179, evm.TU.supercontig_27.18, evm.TU.supercontig_27.180, evm.TU.supercontig_27.181, evm.TU.supercontig_27.184, evm.TU.supercontig_27.192, evm.TU.supercontig_27.194, evm.TU.supercontig_27.195, evm.TU.supercontig_27.197, evm.TU.supercontig_27.2, evm.TU.supercontig_27.200, evm.TU.supercontig_27.201, evm.TU.supercontig_27.202, evm.TU.supercontig_27.204, evm.TU.supercontig_27.210,
evm.TU.supercontig_27.220, evm.TU.supercontig_27.221, evm.TU.supercontig_27.223, evm.TU.supercontig_27.225, evm.TU.supercontig_27.236, evm.TU.supercontig_27.238, evm.TU.supercontig_27.245, evm.TU.supercontig_27.251, evm.TU.supercontig_27.255, evm.TU.supercontig_27.258, evm.TU.supercontig_27.31, evm.TU.supercontig_27.35, evm.TU.supercontig_27.36, evm.TU.supercontig_27.39, evm.TU.supercontig_27.4, evm.TU.supercontig_27.40, evm.TU.supercontig_27.55, evm.TU.supercontig_27.61, evm.TU.supercontig_27.7, evm.TU.supercontig_27.74, evm.TU.supercontig_27.75, evm.TU.supercontig_27.80, evm.TU.supercontig_27.91, evm.TU.supercontig_271.5, evm.TU.supercontig_2720.1,
evm.TU.supercontig_273.1, evm.TU.supercontig_273.3, evm.TU.supercontig_275.2, evm.TU.supercontig_2750.2, evm.TU.supercontig_276.1, evm.TU.supercontig_276.4, evm.TU.supercontig_277.11, evm.TU.supercontig_277.4, evm.TU.supercontig_2771.1, evm.TU.supercontig_2776.1, evm.TU.supercontig_279.2, evm.TU.supercontig_279.6, evm.TU.supercontig_2794.4, evm.TU.supercontig_28.1, evm.TU.supercontig_28.101, evm.TU.supercontig_28.11, evm.TU.supercontig_28.12, evm.TU.supercontig_28.126, evm.TU.supercontig_28.128, evm.TU.supercontig_28.129, evm.TU.supercontig_28.134, evm.TU.supercontig_28.137, evm.TU.supercontig_28.139, evm.TU.supercontig_28.14, evm.TU.supercontig_28.140,
evm.TU.supercontig_28.150, evm.TU.supercontig_28.163, evm.TU.supercontig_28.18, evm.TU.supercontig_28.2, evm.TU.supercontig_28.25, evm.TU.supercontig_28.26, evm.TU.supercontig_28.31, evm.TU.supercontig_28.36, evm.TU.supercontig_28.39, evm.TU.supercontig_28.44, evm.TU.supercontig_28.55, evm.TU.supercontig_28.56, evm.TU.supercontig_28.59, evm.TU.supercontig_28.63, evm.TU.supercontig_28.73, evm.TU.supercontig_28.81, evm.TU.supercontig_28.87, evm.TU.supercontig_28.91, evm.TU.supercontig_2804.2, evm.TU.supercontig_281.1, evm.TU.supercontig_281.7, evm.TU.supercontig_2811.2, evm.TU.supercontig_2817.1, evm.TU.supercontig_282.10, evm.TU.supercontig_282.11,
evm.TU.supercontig_282.15, evm.TU.supercontig_282.3, evm.TU.supercontig_282.8, evm.TU.supercontig_283.2, evm.TU.supercontig_284.12, evm.TU.supercontig_284.7, evm.TU.supercontig_285.6, evm.TU.supercontig_285.9, evm.TU.supercontig_286.6, evm.TU.supercontig_2869.1, evm.TU.supercontig_287.5, evm.TU.supercontig_287.6, evm.TU.supercontig_288.7, evm.TU.supercontig_289.4, evm.TU.supercontig_289.6, evm.TU.supercontig_29.103, evm.TU.supercontig_29.107, evm.TU.supercontig_29.108, evm.TU.supercontig_29.110, evm.TU.supercontig_29.115, evm.TU.supercontig_29.116, evm.TU.supercontig_29.120, evm.TU.supercontig_29.121, evm.TU.supercontig_29.124, evm.TU.supercontig_29.126,
evm.TU.supercontig_29.13, evm.TU.supercontig_29.135, evm.TU.supercontig_29.138, evm.TU.supercontig_29.139, evm.TU.supercontig_29.140, evm.TU.supercontig_29.147, evm.TU.supercontig_29.15, evm.TU.supercontig_29.157, evm.TU.supercontig_29.162, evm.TU.supercontig_29.163, evm.TU.supercontig_29.169, evm.TU.supercontig_29.171, evm.TU.supercontig_29.175, evm.TU.supercontig_29.177, evm.TU.supercontig_29.18, evm.TU.supercontig_29.183, evm.TU.supercontig_29.187, evm.TU.supercontig_29.21, evm.TU.supercontig_29.22, evm.TU.supercontig_29.27, evm.TU.supercontig_29.28, evm.TU.supercontig_29.3, evm.TU.supercontig_29.33, evm.TU.supercontig_29.36, evm.TU.supercontig_29.40,
evm.TU.supercontig_29.46, evm.TU.supercontig_29.5, evm.TU.supercontig_29.55, evm.TU.supercontig_29.57, evm.TU.supercontig_29.58, evm.TU.supercontig_29.62, evm.TU.supercontig_29.63, evm.TU.supercontig_29.66, evm.TU.supercontig_29.71, evm.TU.supercontig_29.77, evm.TU.supercontig_29.80, evm.TU.supercontig_29.83, evm.TU.supercontig_29.90, evm.TU.supercontig_29.92, evm.TU.supercontig_29.97, evm.TU.supercontig_2900.2, evm.TU.supercontig_291.1, evm.TU.supercontig_2911.1, evm.TU.supercontig_292.1, evm.TU.supercontig_292.6, evm.TU.supercontig_2921.1, evm.TU.supercontig_2946.1, evm.TU.supercontig_2977.1, evm.TU.supercontig_298.1, evm.TU.supercontig_3.101,
evm.TU.supercontig_3.110, evm.TU.supercontig_3.113, evm.TU.supercontig_3.114, evm.TU.supercontig_3.116, evm.TU.supercontig_3.119, evm.TU.supercontig_3.129, evm.TU.supercontig_3.130, evm.TU.supercontig_3.134, evm.TU.supercontig_3.136, evm.TU.supercontig_3.138, evm.TU.supercontig_3.140, evm.TU.supercontig_3.141, evm.TU.supercontig_3.143, evm.TU.supercontig_3.145, evm.TU.supercontig_3.148, evm.TU.supercontig_3.149, evm.TU.supercontig_3.153, evm.TU.supercontig_3.158, evm.TU.supercontig_3.167, evm.TU.supercontig_3.170, evm.TU.supercontig_3.171, evm.TU.supercontig_3.184, evm.TU.supercontig_3.187, evm.TU.supercontig_3.189, evm.TU.supercontig_3.19,
evm.TU.supercontig_3.190, evm.TU.supercontig_3.194, evm.TU.supercontig_3.197, evm.TU.supercontig_3.198, evm.TU.supercontig_3.20, evm.TU.supercontig_3.203, evm.TU.supercontig_3.210, evm.TU.supercontig_3.221, evm.TU.supercontig_3.226, evm.TU.supercontig_3.229, evm.TU.supercontig_3.233, evm.TU.supercontig_3.238, evm.TU.supercontig_3.240, evm.TU.supercontig_3.247, evm.TU.supercontig_3.254, evm.TU.supercontig_3.257, evm.TU.supercontig_3.265, evm.TU.supercontig_3.268, evm.TU.supercontig_3.269, evm.TU.supercontig_3.270, evm.TU.supercontig_3.271, evm.TU.supercontig_3.28, evm.TU.supercontig_3.282, evm.TU.supercontig_3.285, evm.TU.supercontig_3.289,
evm.TU.supercontig_3.290, evm.TU.supercontig_3.296, evm.TU.supercontig_3.310, evm.TU.supercontig_3.318, evm.TU.supercontig_3.321, evm.TU.supercontig_3.322, evm.TU.supercontig_3.330, evm.TU.supercontig_3.331, evm.TU.supercontig_3.340, evm.TU.supercontig_3.344, evm.TU.supercontig_3.345, evm.TU.supercontig_3.35, evm.TU.supercontig_3.356, evm.TU.supercontig_3.362, evm.TU.supercontig_3.363, evm.TU.supercontig_3.365, evm.TU.supercontig_3.373, evm.TU.supercontig_3.375, evm.TU.supercontig_3.377, evm.TU.supercontig_3.383, evm.TU.supercontig_3.389, evm.TU.supercontig_3.396, evm.TU.supercontig_3.402, evm.TU.supercontig_3.409, evm.TU.supercontig_3.414,
evm.TU.supercontig_3.418, evm.TU.supercontig_3.419, evm.TU.supercontig_3.428, evm.TU.supercontig_3.43, evm.TU.supercontig_3.441, evm.TU.supercontig_3.450, evm.TU.supercontig_3.454, evm.TU.supercontig_3.456, evm.TU.supercontig_3.458, evm.TU.supercontig_3.466, evm.TU.supercontig_3.467, evm.TU.supercontig_3.470, evm.TU.supercontig_3.472, evm.TU.supercontig_3.48, evm.TU.supercontig_3.487, evm.TU.supercontig_3.489, evm.TU.supercontig_3.491, evm.TU.supercontig_3.499, evm.TU.supercontig_3.508, evm.TU.supercontig_3.51, evm.TU.supercontig_3.515, evm.TU.supercontig_3.52, evm.TU.supercontig_3.68, evm.TU.supercontig_3.71, evm.TU.supercontig_3.73,
evm.TU.supercontig_3.74, evm.TU.supercontig_3.78, evm.TU.supercontig_3.84, evm.TU.supercontig_3.85, evm.TU.supercontig_3.87, evm.TU.supercontig_3.92, evm.TU.supercontig_3.97, evm.TU.supercontig_3.99, evm.TU.supercontig_30.104, evm.TU.supercontig_30.105, evm.TU.supercontig_30.113, evm.TU.supercontig_30.114, evm.TU.supercontig_30.126, evm.TU.supercontig_30.129, evm.TU.supercontig_30.130, evm.TU.supercontig_30.132, evm.TU.supercontig_30.139, evm.TU.supercontig_30.143, evm.TU.supercontig_30.148, evm.TU.supercontig_30.154, evm.TU.supercontig_30.17, evm.TU.supercontig_30.2, evm.TU.supercontig_30.22, evm.TU.supercontig_30.25, evm.TU.supercontig_30.28,
evm.TU.supercontig_30.39, evm.TU.supercontig_30.4, evm.TU.supercontig_30.44, evm.TU.supercontig_30.45, evm.TU.supercontig_30.49, evm.TU.supercontig_30.5, evm.TU.supercontig_30.53, evm.TU.supercontig_30.61, evm.TU.supercontig_30.62, evm.TU.supercontig_30.64, evm.TU.supercontig_30.67, evm.TU.supercontig_30.7, evm.TU.supercontig_30.76, evm.TU.supercontig_30.77, evm.TU.supercontig_30.81, evm.TU.supercontig_30.82, evm.TU.supercontig_30.86, evm.TU.supercontig_30.87, evm.TU.supercontig_30.91, evm.TU.supercontig_30.93, evm.TU.supercontig_30.94, evm.TU.supercontig_30.98, evm.TU.supercontig_300.4, evm.TU.supercontig_300.5, evm.TU.supercontig_301.4,
evm.TU.supercontig_301.6, evm.TU.supercontig_3019.2, evm.TU.supercontig_302.1, evm.TU.supercontig_302.3, evm.TU.supercontig_303.9, evm.TU.supercontig_3055.1, evm.TU.supercontig_3064.1, evm.TU.supercontig_3079.1, evm.TU.supercontig_3081.1, evm.TU.supercontig_309.1, evm.TU.supercontig_309.2, evm.TU.supercontig_3096.1, evm.TU.supercontig_31.101, evm.TU.supercontig_31.107, evm.TU.supercontig_31.108, evm.TU.supercontig_31.112, evm.TU.supercontig_31.15, evm.TU.supercontig_31.26, evm.TU.supercontig_31.29, evm.TU.supercontig_31.35, evm.TU.supercontig_31.36, evm.TU.supercontig_31.52, evm.TU.supercontig_31.76, evm.TU.supercontig_31.91, evm.TU.supercontig_31.96,
evm.TU.supercontig_3102.2, evm.TU.supercontig_314.1, evm.TU.supercontig_314.6, evm.TU.supercontig_3143.1, evm.TU.supercontig_3146.1, evm.TU.supercontig_3163.1, evm.TU.supercontig_3165.1, evm.TU.supercontig_317.4, evm.TU.supercontig_3189.2, evm.TU.supercontig_32.10, evm.TU.supercontig_32.101, evm.TU.supercontig_32.104, evm.TU.supercontig_32.108, evm.TU.supercontig_32.109, evm.TU.supercontig_32.128, evm.TU.supercontig_32.132, evm.TU.supercontig_32.14, evm.TU.supercontig_32.145, evm.TU.supercontig_32.147, evm.TU.supercontig_32.148, evm.TU.supercontig_32.151, evm.TU.supercontig_32.23, evm.TU.supercontig_32.29, evm.TU.supercontig_32.38, evm.TU.supercontig_32.4,
evm.TU.supercontig_32.49, evm.TU.supercontig_32.55, evm.TU.supercontig_32.65, evm.TU.supercontig_32.66, evm.TU.supercontig_32.90, evm.TU.supercontig_32.92, evm.TU.supercontig_32.93, evm.TU.supercontig_32.98, evm.TU.supercontig_32.99, evm.TU.supercontig_3201.1, evm.TU.supercontig_3209.1, evm.TU.supercontig_3234.2, evm.TU.supercontig_324.1, evm.TU.supercontig_3248.1, evm.TU.supercontig_327.4, evm.TU.supercontig_3272.1, evm.TU.supercontig_328.1, evm.TU.supercontig_328.5, evm.TU.supercontig_33.106, evm.TU.supercontig_33.119, evm.TU.supercontig_33.121, evm.TU.supercontig_33.127, evm.TU.supercontig_33.132, evm.TU.supercontig_33.136, evm.TU.supercontig_33.145,
evm.TU.supercontig_33.15, evm.TU.supercontig_33.168, evm.TU.supercontig_33.171, evm.TU.supercontig_33.176, evm.TU.supercontig_33.178, evm.TU.supercontig_33.179, evm.TU.supercontig_33.182, evm.TU.supercontig_33.195, evm.TU.supercontig_33.196, evm.TU.supercontig_33.20, evm.TU.supercontig_33.203, evm.TU.supercontig_33.22, evm.TU.supercontig_33.24, evm.TU.supercontig_33.29, evm.TU.supercontig_33.32, evm.TU.supercontig_33.34, evm.TU.supercontig_33.46, evm.TU.supercontig_33.53, evm.TU.supercontig_33.60, evm.TU.supercontig_33.61, evm.TU.supercontig_33.67, evm.TU.supercontig_33.69, evm.TU.supercontig_33.70, evm.TU.supercontig_33.74, evm.TU.supercontig_33.8,
evm.TU.supercontig_33.82, evm.TU.supercontig_33.96, evm.TU.supercontig_331.4, evm.TU.supercontig_331.6, evm.TU.supercontig_333.1, evm.TU.supercontig_333.5, evm.TU.supercontig_333.7, evm.TU.supercontig_334.1, evm.TU.supercontig_334.5, evm.TU.supercontig_3344.1, evm.TU.supercontig_3350.1, evm.TU.supercontig_336.10, evm.TU.supercontig_336.9, evm.TU.supercontig_3362.1, evm.TU.supercontig_337.5, evm.TU.supercontig_337.7, evm.TU.supercontig_3370.1, evm.TU.supercontig_3387.1, evm.TU.supercontig_3387.2, evm.TU.supercontig_3389.1, evm.TU.supercontig_34.10, evm.TU.supercontig_34.107, evm.TU.supercontig_34.108, evm.TU.supercontig_34.109, evm.TU.supercontig_34.112,
evm.TU.supercontig_34.119, evm.TU.supercontig_34.12, evm.TU.supercontig_34.122, evm.TU.supercontig_34.126, evm.TU.supercontig_34.132, evm.TU.supercontig_34.135, evm.TU.supercontig_34.139, evm.TU.supercontig_34.146, evm.TU.supercontig_34.147, evm.TU.supercontig_34.163, evm.TU.supercontig_34.169, evm.TU.supercontig_34.175, evm.TU.supercontig_34.182, evm.TU.supercontig_34.184, evm.TU.supercontig_34.187, evm.TU.supercontig_34.193, evm.TU.supercontig_34.197, evm.TU.supercontig_34.199, evm.TU.supercontig_34.208, evm.TU.supercontig_34.222, evm.TU.supercontig_34.24, evm.TU.supercontig_34.33, evm.TU.supercontig_34.35, evm.TU.supercontig_34.45, evm.TU.supercontig_34.49,
evm.TU.supercontig_34.56, evm.TU.supercontig_34.57, evm.TU.supercontig_34.59, evm.TU.supercontig_34.63, evm.TU.supercontig_34.81, evm.TU.supercontig_34.84, evm.TU.supercontig_34.88, evm.TU.supercontig_34.91, evm.TU.supercontig_340.1, evm.TU.supercontig_340.2, evm.TU.supercontig_340.3, evm.TU.supercontig_340.5, evm.TU.supercontig_340.6, evm.TU.supercontig_343.4, evm.TU.supercontig_343.5, evm.TU.supercontig_346.3, evm.TU.supercontig_347.2, evm.TU.supercontig_348.5, evm.TU.supercontig_3486.1, evm.TU.supercontig_349.4, evm.TU.supercontig_35.12, evm.TU.supercontig_35.14, evm.TU.supercontig_35.29, evm.TU.supercontig_35.33, evm.TU.supercontig_35.42,
evm.TU.supercontig_35.43, evm.TU.supercontig_35.49, evm.TU.supercontig_35.55, evm.TU.supercontig_35.60, evm.TU.supercontig_35.61, evm.TU.supercontig_35.63, evm.TU.supercontig_35.7, evm.TU.supercontig_35.70, evm.TU.supercontig_35.74, evm.TU.supercontig_350.1, evm.TU.supercontig_352.4, evm.TU.supercontig_352.5, evm.TU.supercontig_3520.1, evm.TU.supercontig_3525.1, evm.TU.supercontig_353.4, evm.TU.supercontig_3535.1, evm.TU.supercontig_357.2, evm.TU.supercontig_357.3, evm.TU.supercontig_357.7, evm.TU.supercontig_3593.1, evm.TU.supercontig_3597.2, evm.TU.supercontig_36.106, evm.TU.supercontig_36.108, evm.TU.supercontig_36.109, evm.TU.supercontig_36.114,
evm.TU.supercontig_36.115, evm.TU.supercontig_36.121, evm.TU.supercontig_36.125, evm.TU.supercontig_36.13, evm.TU.supercontig_36.132, evm.TU.supercontig_36.133, evm.TU.supercontig_36.139, evm.TU.supercontig_36.140, evm.TU.supercontig_36.142, evm.TU.supercontig_36.146, evm.TU.supercontig_36.150, evm.TU.supercontig_36.153, evm.TU.supercontig_36.156, evm.TU.supercontig_36.157, evm.TU.supercontig_36.169, evm.TU.supercontig_36.186, evm.TU.supercontig_36.187, evm.TU.supercontig_36.188, evm.TU.supercontig_36.196, evm.TU.supercontig_36.199, evm.TU.supercontig_36.20, evm.TU.supercontig_36.203, evm.TU.supercontig_36.204, evm.TU.supercontig_36.21, evm.TU.supercontig_36.22,
evm.TU.supercontig_36.24, evm.TU.supercontig_36.27, evm.TU.supercontig_36.48, evm.TU.supercontig_36.54, evm.TU.supercontig_36.55, evm.TU.supercontig_36.57, evm.TU.supercontig_36.58, evm.TU.supercontig_36.6, evm.TU.supercontig_36.68, evm.TU.supercontig_36.71, evm.TU.supercontig_36.75, evm.TU.supercontig_36.8, evm.TU.supercontig_36.89, evm.TU.supercontig_360.3, evm.TU.supercontig_3603.1, evm.TU.supercontig_362.1, evm.TU.supercontig_365.5, evm.TU.supercontig_365.7, evm.TU.supercontig_366.2, evm.TU.supercontig_3663.1, evm.TU.supercontig_367.1, evm.TU.supercontig_3672.1, evm.TU.supercontig_369.4, evm.TU.supercontig_37.100, evm.TU.supercontig_37.108,
evm.TU.supercontig_37.11, evm.TU.supercontig_37.12, evm.TU.supercontig_37.120, evm.TU.supercontig_37.126, evm.TU.supercontig_37.13, evm.TU.supercontig_37.130, evm.TU.supercontig_37.133, evm.TU.supercontig_37.136, evm.TU.supercontig_37.141, evm.TU.supercontig_37.146, evm.TU.supercontig_37.148, evm.TU.supercontig_37.15, evm.TU.supercontig_37.161, evm.TU.supercontig_37.164, evm.TU.supercontig_37.167, evm.TU.supercontig_37.171, evm.TU.supercontig_37.175, evm.TU.supercontig_37.176, evm.TU.supercontig_37.181, evm.TU.supercontig_37.184, evm.TU.supercontig_37.185, evm.TU.supercontig_37.189, evm.TU.supercontig_37.207, evm.TU.supercontig_37.208, evm.TU.supercontig_37.21,
evm.TU.supercontig_37.22, evm.TU.supercontig_37.225, evm.TU.supercontig_37.29, evm.TU.supercontig_37.3, evm.TU.supercontig_37.34, evm.TU.supercontig_37.37, evm.TU.supercontig_37.40, evm.TU.supercontig_37.41, evm.TU.supercontig_37.49, evm.TU.supercontig_37.53, evm.TU.supercontig_37.7, evm.TU.supercontig_37.70, evm.TU.supercontig_37.80, evm.TU.supercontig_37.81, evm.TU.supercontig_37.85, evm.TU.supercontig_37.89, evm.TU.supercontig_37.9, evm.TU.supercontig_37.90, evm.TU.supercontig_37.91, evm.TU.supercontig_37.95, evm.TU.supercontig_37.97, evm.TU.supercontig_370.1, evm.TU.supercontig_370.4, evm.TU.supercontig_370.8, evm.TU.supercontig_3702.1,
evm.TU.supercontig_371.3, evm.TU.supercontig_371.4, evm.TU.supercontig_373.3, evm.TU.supercontig_373.5, evm.TU.supercontig_375.4, evm.TU.supercontig_376.1, evm.TU.supercontig_376.2, evm.TU.supercontig_376.4, evm.TU.supercontig_3766.1, evm.TU.supercontig_378.1, evm.TU.supercontig_3792.1, evm.TU.supercontig_38.11, evm.TU.supercontig_38.22, evm.TU.supercontig_38.30, evm.TU.supercontig_38.35, evm.TU.supercontig_38.56, evm.TU.supercontig_38.62, evm.TU.supercontig_38.71, evm.TU.supercontig_38.8, evm.TU.supercontig_38.80, evm.TU.supercontig_38.84, evm.TU.supercontig_38.96, evm.TU.supercontig_380.6, evm.TU.supercontig_383.1, evm.TU.supercontig_383.3,
evm.TU.supercontig_383.4, evm.TU.supercontig_386.1, evm.TU.supercontig_386.4, evm.TU.supercontig_3863.1, evm.TU.supercontig_389.1, evm.TU.supercontig_39.10, evm.TU.supercontig_39.108, evm.TU.supercontig_39.122, evm.TU.supercontig_39.13, evm.TU.supercontig_39.14, evm.TU.supercontig_39.15, evm.TU.supercontig_39.18, evm.TU.supercontig_39.20, evm.TU.supercontig_39.26, evm.TU.supercontig_39.27, evm.TU.supercontig_39.31, evm.TU.supercontig_39.35, evm.TU.supercontig_39.4, evm.TU.supercontig_39.45, evm.TU.supercontig_39.46, evm.TU.supercontig_39.47, evm.TU.supercontig_39.49, evm.TU.supercontig_39.50, evm.TU.supercontig_39.55, evm.TU.supercontig_39.58
